Organism: Methylophilales bacterium HTCC2181. Proteins placed by automatic annotation (unreviewed entries).

Sub-pathway: sirohydrochlorin from precorrin-2
Step 1 of 1: precorrin-2 dehydrogenase (EC 1.3.1.76). Genes: MB2181_02565 (A0P5W0)
  precorrin-2 + NAD(+) = sirohydrochlorin + NADH + 2 H(+) [RHEA:15613]

Pathway: siroheme biosynthesis (porphyrin-containing compound metabolism) in Methylophilales bacterium HTCC2181.
